A KEGG organism pathway
Organism: Akkermansia muciniphila (Prokaryotes > Bacteria > Verrucomicrobiota > Akkermansia)
Derived from the reference map by orthology, which does not show that the pathway is active here.

Reactions
- di-trans,poly-cis-Undecaprenyl diphosphate => di-trans,poly-cis-Undecaprenyl phosphate. di-trans,poly-cis-Undecaprenyl diphosphate + H2O <=> di-trans,poly-cis-Undecaprenyl phosphate + Orthophosphate (R05627, EC 3.6.1.27). Catalysed by undecaprenyl-diphosphatase: Amuc_1890.
- N-Acetyl-alpha-D-glucosaminyl-diphospho-ditrans,octacis-undecaprenol + UDP-N-acetyl-D-mannosamine => N-Acetyl-beta-D-mannosaminyl-(1->4)-N-acetyl-alpha-D-glucosaminyl-diphospho-ditrans,octacis-undecaprenol. UDP-N-acetyl-D-mannosamine + N-Acetyl-alpha-D-glucosaminyl-diphospho-ditrans,octacis-undecaprenol <=> N-Acetyl-beta-D-mannosaminyl-(1->4)-N-acetyl-alpha-D-glucosaminyl-diphospho-ditrans,octacis-undecaprenol + UDP (R06129, EC 2.4.1.187). Catalysed by N-acetylglucosaminyldiphosphoundecaprenol N-acetyl-beta-D-mannosaminyltransferase: Amuc_0879.
- UDP-D-glucose + 1,2-Diacyl-sn-glycerol => beta-Glc-DAG. UDP-D-glucose + 1,2-Diacyl-sn-glycerol <=> UDP + beta-Glc-DAG (R12898, EC 2.4.1.315). Catalysed by processive 1,2-diacylglycerol beta-glucosyltransferase: Amuc_0973.
- UDP-D-glucose + beta-Glc-DAG => Glc2-DAG. UDP-D-glucose + beta-Glc-DAG <=> UDP + Glc2-DAG (R12899, EC 2.4.1.315). Catalysed by processive 1,2-diacylglycerol beta-glucosyltransferase: Amuc_0973.

The pathway described above: Teichoic acid biosynthesis - Akkermansia muciniphila
KEGG pathway amu00552
Class: Metabolism > Glycan biosynthesis and metabolism
